A KEGG organism pathway
Organism: Sporomusa aerivorans (Prokaryotes > Bacteria > other Bacillota > Sporomusa)
Genes are placed on KEGG's reference pathway by orthology. The organism may not use every step.
Only part of this genome's gene assignments is listed here.

## Interactions and regulation (reference wiring, genes placed by orthology)
Key: -> activation, -| inhibition, => induced expression, =| repressed expression, --- binding, -+- dissociation, ..> indirect effect, -/- lost interaction, ... state change.
L-Cystine is linked to tcyA (relation type not given)
D-Methionine is linked to metN_3 (relation type not given)

## Genes
metN_3 (SATMO3_14910): D-methionine transport system ATP-binding protein [K02071]
tcyA (SATMO3_48890): L-cystine transport system substrate-binding protein [K02424]

The pathway described above: ABC transporters - Sporomusa aerivorans
KEGG pathway saei02010
Class: Environmental Information Processing > Membrane transport
